One subsystem of EMBL GEMs Arcobacter lanthieri AF1440, a genome-scale metabolic model of Arcobacter lanthieri AF1440: 22 reactions and 17 genes.
The model file names no subsystems; reactions are grouped by the subsystem or pathway that their identifiers have in BiGG, VMH, KEGG or MetaCyc, so a group may be only a fragment of its pathway.

1. Calcium / sodium antiporter (1:1)
   Calcium [cytosol] + Sodium [periplasm] ⇌ Sodium [cytosol] + Calcium [periplasm]

2. Cadmium (+2) transport in via permease (no H+)
   Cadmium [periplasm] → Cadmium [cytosol]

3. Chloride transport out via proton antiport (2:1) (periplasm)
   H+ [cytosol] + 2 Chloride [periplasm] → 2 Chloride [cytosol] + H+ [periplasm]

4. Copper transport in via permease (no H+)
   Cu2+ [periplasm] → Cu2+ [cytosol]

5. FMNH2-dependent monooxygenase, EC 1.14.14.5
   Reduced FMN + Isethionic acid + O2 → FMN + Glycolaldehyde + H+ + H2O + Sulfite  (cytosol)
   Genes: ssuD or ssuD

6. FMNH2-dependent monooxygenase (methanesulfonate), EC 1.14.14.5
   Reduced FMN + Methanesulfonate + O2 → Formaldehyde + FMN + H+ + H2O + Sulfite  (cytosol)
   Genes: ssuD or ssuD

7. FMNH2-dependent monooxygenase (ethanesulfonate)
   Ethanesulfonate + Reduced FMN + O2 → Acetaldehyde + FMN + H+ + H2O + Sulfite  (cytosol)
   Genes: ssuD or ssuD

8. FMNH2-dependent monooxygenase (butanesulfonate), EC 1.14.14.5
   Butanesulfonate + Reduced FMN + O2 → Butanal + FMN + H+ + H2O + Sulfite  (cytosol)
   Genes: ssuD or ssuD

9. FMNH2-dependent monooxygenase (sulfoacetate)
   Reduced FMN + O2 + Sulfoacetate → FMN + Glyoxylate + H+ + H2O + Sulfite  (cytosol)
   Genes: ssuD or ssuD

10. Iron (II) transport via ABC system (periplasm)
   ATP [cytosol] + H2O [cytosol] + Fe2+ [periplasm] → ADP [cytosol] + Fe2+ [cytosol] + H+ [cytosol] + Phosphate [cytosol]
   Genes: era

11. Iron (III) transport via ABC system (periplasm to cytoplasm), EC 3.6.3.30
   ATP [cytosol] + H2O [cytosol] + Fe3+ [periplasm] → ADP [cytosol] + Fe3+ [cytosol] + H+ [cytosol] + Phosphate [cytosol]
   Genes: ALANTH_RS09690 and ALANTH_RS09700 and ALANTH_RS09695

12. Potassium transport out via proton antiport (periplasm)
   Potassium [cytosol] + H+ [periplasm] → H+ [cytosol] + Potassium [periplasm]
   Genes: ALANTH_RS10980

13. Magnesium (Mg+2) ABC transporter (ubtake, periplasm), EC 3.6.3.2
   ATP [cytosol] + H2O [cytosol] + Magnesium [periplasm] → ADP [cytosol] + H+ [cytosol] + Magnesium [cytosol] + Phosphate [cytosol]
   Genes: mgtE

14. Manganese transport in via permease (no H+)
   Mn2+ [periplasm] → Mn2+ [cytosol]

15. Molybdate transport via ABC system (periplasm), EC 3.6.3.29
   ATP [cytosol] + H2O [cytosol] + Molybdate [periplasm] → ADP [cytosol] + H+ [cytosol] + Molybdate [cytosol] + Phosphate [cytosol]
   Genes: ALANTH_RS11125 and cysW and cysT and ALANTH_RS11190

16. Sodium transport out via proton antiport (cytoplasm to periplasm)
   Sodium [cytosol] + H+ [periplasm] → H+ [cytosol] + Sodium [periplasm]
   Genes: WP_051488731.1 or ALANTH_RS10980

17. Ammonia reversible transport (periplasm)
   Ammonium [periplasm] ⇌ Ammonium [cytosol]
   Genes: none (spontaneous)

18. Sulfate transport in via proton symport (periplasm to cytoplasm)
   H+ [periplasm] + Sulfate [periplasm] → H+ [cytosol] + Sulfate [cytosol]
   Genes: dauA

19. Sulfate transport via ABC system (periplasm), EC 3.6.3.25
   ATP [cytosol] + H2O [cytosol] + Sulfate [periplasm] → ADP [cytosol] + H+ [cytosol] + Phosphate [cytosol] + Sulfate [cytosol]
   Genes: ALANTH_RS11125 and cysW and cysT and ALANTH_RS11190

20. Thiosulfate transport via ABC system (periplasm), EC 3.6.3.25
   ATP [cytosol] + H2O [cytosol] + Thiosulfate [periplasm] → ADP [cytosol] + H+ [cytosol] + Phosphate [cytosol] + Thiosulfate [cytosol]
   Genes: ALANTH_RS11125 and cysW and cysT and ALANTH_RS11190

21. Zinc (Zn+2) ABC transporter, efflux (periplasm), EC 3.6.3.5
   ATP [cytosol] + H2O [cytosol] + Zinc [cytosol] → ADP [cytosol] + H+ [cytosol] + Phosphate [cytosol] + Zinc [periplasm]
   Genes: ALANTH_RS07755

22. Zinc (Zn+2) transport via ABC system (periplasm), EC 3.6.3.5
   ATP [cytosol] + H2O [cytosol] + Zinc [periplasm] → ADP [cytosol] + H+ [cytosol] + Phosphate [cytosol] + Zinc [cytosol]
   Genes: ALANTH_RS02870 and ALANTH_RS02875 and ALANTH_RS03365

Genes: ssuD, era, ALANTH_RS09690, ALANTH_RS09700, ALANTH_RS09695, ALANTH_RS10980, mgtE, ALANTH_RS11125, cysW, cysT, ALANTH_RS11190, WP_051488731.1, dauA, ALANTH_RS07755, ALANTH_RS02870, ALANTH_RS02875, ALANTH_RS03365

Subsystem: Inorganic Ion Transport and Metabolism